# alpha-Linolenic acid metabolism - Pseudomonas tritici
KEGG pathway ptrt00592
Organism: Pseudomonas tritici (Prokaryotes > Bacteria > other Gammaproteobacteria > Pseudomonas)
Derived from the reference map by orthology, which does not show that the pathway is active here.
Class: Metabolism > Lipid metabolism

Reactions:
* 3-Oxo-OPC8-CoA => OPC6-CoA. OPC6-CoA + Acetyl-CoA <=> CoA + 3-Oxo-OPC8-CoA (R07891, EC 2.3.1.16). Catalysed by acetyl-CoA acyltransferase: HU722_0020125, fadA (HU722_0008765).
* 3-Oxo-OPC6-CoA => OPC4-CoA. OPC4-CoA + Acetyl-CoA <=> CoA + 3-Oxo-OPC6-CoA (R07895, EC 2.3.1.16). Catalysed by acetyl-CoA acyltransferase: HU722_0020125, fadA.
* 3-Oxo-OPC4-CoA => (+)-7-Isojasmonic acid CoA. (+)-7-Isojasmonic acid CoA + Acetyl-CoA <=> CoA + 3-Oxo-OPC4-CoA (R07899, EC 2.3.1.16). Catalysed by acetyl-CoA acyltransferase: HU722_0020125, fadA.
